Pathway: Proteasome - Temnothorax longispinosus
KEGG pathway tln03050
Organism: Temnothorax longispinosus (Eukaryotes > Animals > Insects > Hymenoptera)
Projected from a reference pathway through KEGG orthologs, so not all of it need apply to this organism.
Only part of this genome's gene assignments is listed here.
Class: Genetic Information Processing > Folding, sorting and degradation

[Genes]
- 139811166: 20S proteasome subunit alpha 6 [K02725; EC 3.4.25.1]
- Prosalpha6 (139815024): 20S proteasome subunit alpha 6 [K02725; EC 3.4.25.1]
- Prosalpha2 (139808873): 20S proteasome subunit alpha 2 [K02726; EC 3.4.25.1]
- Prosalpha7 (139811605): 20S proteasome subunit alpha 7 [K02727; EC 3.4.25.1]
- Prosalpha3 (139815936): 20S proteasome subunit alpha 3 [K02728; EC 3.4.25.1]
- Prosalpha5 (139817431): 20S proteasome subunit alpha 5 [K02729; EC 3.4.25.1]
- 139809957: 20S proteasome subunit alpha 1 [K02730; EC 3.4.25.1]
- Prosalpha4 (139823473): 20S proteasome subunit alpha 4 [K02731; EC 3.4.25.1]
- Prosbeta6 (139813993): 20S proteasome subunit beta 6 [K02732; EC 3.4.25.1]
- Prosbeta3 (139823400): 20S proteasome subunit beta 3 [K02735; EC 3.4.25.1]
- Prosbeta7 (139814671): 20S proteasome subunit beta 7 [K02736; EC 3.4.25.1]
- 139823857: 20S proteasome subunit beta 7 [K02736; EC 3.4.25.1]
- 139823912: 20S proteasome subunit beta 7 [K02736; EC 3.4.25.1]
- Prosbeta5 (139816245): 20S proteasome subunit beta 5 [K02737; EC 3.4.25.1]
- Prosbeta2 (139821465): 20S proteasome subunit beta 2 [K02739; EC 3.4.25.1]
- Rpn10 (139813945): 26S proteasome regulatory subunit N10 [K03029]
- Rpn11 (139814046): 26S proteasome regulatory subunit N11 [K03030]
- Rpn12 (139809035): 26S proteasome regulatory subunit N12 [K03031]
- Rpn2 (139821466): 26S proteasome regulatory subunit N2 [K03032]
- Rpn3 (139818978): 26S proteasome regulatory subunit N3 [K03033]
- Rpn5 (139822668): 26S proteasome regulatory subunit N5 [K03035]
- Rpn6 (139815781): 26S proteasome regulatory subunit N6 [K03036]
- Rpn7 (139818476): 26S proteasome regulatory subunit N7 [K03037]
- Rpn8 (139815665): 26S proteasome regulatory subunit N8 [K03038]
- Rpn9 (139812215): 26S proteasome regulatory subunit N9 [K03039]
- Rpt1 (139816606): 26S proteasome regulatory subunit T1 [K03061]
- Rpt2 (139812606): 26S proteasome regulatory subunit T2 [K03062]
- Rpt3 (139809967): 26S proteasome regulatory subunit T3 [K03063]
- Rpt4 (139808811): 26S proteasome regulatory subunit T4 [K03064]
- Rpt5 (139815261): 26S proteasome regulatory subunit T5 [K03065]
- 139815878: 26S proteasome regulatory subunit T5 [K03065]
- Rpt6 (139809870): 26S proteasome regulatory subunit T6 [K03066]
- Rpn13 (139815846): 26S proteasome regulatory subunit N13 [K06691]
- 139819029: 26S proteasome regulatory subunit N4 [K06693]
- Reg (139817044): proteasome activator subunit 3 (PA28 gamma) [K06698]
- 139821746: proteasome activator subunit 4 [K06699]
- Pi31 (139825064): proteasome inhibitor subunit 1 (PI31) [K06700]
- Sem1 (139821021): 26 proteasome complex subunit DSS1 [K10881]
- Pomp (139809466): proteasome maturation protein [K11599]
